One subsystem of EMBL GEMs Bacillus filamentosus SGD 14, a genome-scale metabolic model of Bacillus filamentosus SGD 14: 3 reactions and 2 genes.
The model file names no subsystems; reactions are grouped by the subsystem or pathway that their identifiers have in BiGG, VMH, KEGG or MetaCyc, so a group may be only a fragment of its pathway.

1. Glycerate kinase, EC 2.7.1.31
   ATP + (R)-Glycerate => 3-Phospho-D-glycerate + ADP + H+  (cytosol)
   Genes: B1B01_RS21695

2. Glycolate dehydrogenase (NAD), EC 1.1.1.79
   Glyoxylate + H+ + Nicotinamide adenine dinucleotide - reduced => Glycolate + Nicotinamide adenine dinucleotide  (cytosol)
   Genes: B1B01_RS08900

3. Glycolate dehydrogenase (NADP), EC 1.1.1.79
   Glyoxylate + H+ + Nicotinamide adenine dinucleotide phosphate - reduced => Glycolate + Nicotinamide adenine dinucleotide phosphate  (cytosol)
   Genes: B1B01_RS08900

Genes: B1B01_RS21695, B1B01_RS08900

Subsystem: Glyoxylate Metabolism